Organism: Flagellimonas lutimaris. Proteins placed by automatic annotation (unreviewed entries).

Sub-pathway: (S)-malate from fumarate
Step 1 of 1: fumarate hydratase (EC 4.2.1.2). Genes: fumC (D2V08_16235, A0A3A1N5S0)
  (S)-malate = fumarate + H2O [RHEA:12460]

Sub-pathway: isocitrate from oxaloacetate
Step 1 of 2: citrate synthase (unknown stereospecificity) (EC 2.3.3.16); citrate (Si)-synthase (EC 2.3.3.1). Genes: D2V08_04015 (A0A3A1N9L1)
  oxaloacetate + acetyl-CoA + H2O = citrate + CoA + H(+) [RHEA:16845]
Step 2 of 2: aconitate hydratase (EC 4.2.1.3). Genes: D2V08_09395 (A0A3A1N6T9)
  citrate = D-threo-isocitrate [RHEA:10336]

Sub-pathway: succinate from succinyl-CoA (ligase route)
Step 1 of 1: succinate--CoA ligase (ADP-forming) (EC 6.2.1.5); succinate--CoA ligase (GDP-forming) (EC 6.2.1.4). Genes: sucC (D2V08_12125, A0A3A1N593), sucD (D2V08_16640, A0A3A1N624)
  succinate + ATP + CoA = succinyl-CoA + ADP + phosphate [RHEA:17661]
  GTP + succinate + CoA = succinyl-CoA + GDP + phosphate [RHEA:22120]

Pathway: tricarboxylic acid cycle (carbohydrate metabolism) in Flagellimonas lutimaris.
